Organism: Setaria viridis. Proteins placed by automatic annotation (unreviewed entries).

Sub-pathway: L-cysteine from L-serine
Step 1 of 2: serine O-acetyltransferase (EC 2.3.1.30). Genes: SEVIR_9G509700v2 (A0A4U6TJX1), SEVIR_3G171500v2 (A0A4U6VCH2), SEVIR_5G302700v2 (A0A4V6D712)
  L-serine + acetyl-CoA = O-acetyl-L-serine + CoA [RHEA:24560]

Not placed at a step:
Other members. Genes: SEVIR_9G554900v2 (A0A4U6TCQ3)

Pathway: L-cysteine biosynthesis (amino-acid biosynthesis) in Setaria viridis.
